Organism: Oceanicoccus sagamiensis NBRC 107125, genome GCF_002117105.1 (Gammaproteobacteria); 10 of 11 orthologous groups of one pathway present.

- PrsA, Phosphoribosylpyrophosphate synthetase (COG0462; EC 2.7.6.1): BST96_RS11355 (WP_085760514.1, 310 aa)
- HisG, ATP phosphoribosyltransferase (COG0040; EC 2.4.2.17): BST96_RS12505 (WP_085759033.1, 211 aa)
- HisI2, Phosphoribosyl-ATP pyrophosphohydrolase (COG0140; EC 3.6.1.31): BST96_RS08715 (WP_085758330.1, 110 aa)
- HisI1, Phosphoribosyl-AMP cyclohydrolase (COG0139; EC 3.5.4.19): BST96_RS08720 (WP_085758331.1, 137 aa)
- HisA, Phosphoribosylformimino-5-aminoimidazole carboxamide ribonucleotide (ProFAR) isomerase (COG0106; EC 5.3.1.16): BST96_RS05410 (WP_085757722.1, 243 aa)
- HisF, Imidazole glycerol-phosphate, synthase subunit (COG0107; EC 4.3.2.10): BST96_RS05405 (WP_085757721.1, 257 aa)
- HisH, Imidazole glycerol-phosphate synthase, glutamine amidotransferase subunit (COG0118; EC 4.3.2.10): BST96_RS05415 (WP_085757723.1, 220 aa)
- HisB2, Imidazole glycerol-phosphate dehydratase (COG0131; EC 4.2.1.19): BST96_RS05420 (WP_085757724.1, 197 aa)
- HisB1/GmhB, Histidinol phosphatase, HAD superfamily (COG0241; EC 3.1.3.15): BST96_RS07805 (WP_085758163.1, 183 aa)
- HisD, Histidinol dehydrogenase (COG0141; EC 1.1.1.23): BST96_RS12510 (WP_085759034.1, 434 aa)
Not found in this genome: HIS2 (COG1387)

Pathway or system: Histidine biosynthesis.
